IMP biosynthesis via salvage pathway in Corynebacterium vitaeruminis DSM 20294

Class: Purine metabolism. Proteins placed by automatic annotation (unreviewed entries).

Sub-pathway: IMP from hypoxanthine
Step 1 of 1: hypoxanthine phosphoribosyltransferase (EC 2.4.2.8). Genes: B843_11230 (W5Y3Y5)
  GMP + diphosphate = guanine + 5-phospho-alpha-D-ribose 1-diphosphate [RHEA:25424]
  IMP + diphosphate = hypoxanthine + 5-phospho-alpha-D-ribose 1-diphosphate [RHEA:17973]
